Purine catabolism in Lactobacillus sanfranciscensis TMW 1 2137
Subsystem of AGORA2 Lactobacillus sanfranciscensis TMW 1 2137, a genome-scale metabolic model of Lactobacillus sanfranciscensis TMW 1 2137, version 2.01. It holds 5 reactions and 9 genes.
Reactions are grouped by the subsystem they have in other AGORA2 strains.

- 5-amino-1-(5-phospho-D-ribosyl)imidazole-4-carboxylate + proton → 5-amino-1-(5-phospho-D-ribosyl)imidazole + Carbon dioxide in the cytoplasm. 5aizc decarboxylase (EC 4.1.1.21), encoded by (BGL37_RS02825 and (BGL37_RS03945 or BGL37_RS02830)) or BGL37_RS02830 or BGL37_RS03945 or BGL37_RS02825. MetaNetX MNXR81638.
- Adenosine + Water + proton → Inosine + Ammonium in the cytoplasm. Adenosine Deaminase (EC 3.5.4.4), encoded by BGL37_RS04645. Rhea 24411; KEGG R01560; MetaNetX MNXR95432.
- Adenosine + Water → Adenine + D-ribose in the cytoplasm. adenosine hydrolase (EC 3.2.2.8), encoded by BGL37_RS04885 or BGL37_RS02720. MetaNetX MNXR68287.
- Guanine + Water + proton → Ammonium + Xanthine in the cytoplasm. Guanine Deaminase (EC 3.5.4.3), encoded by BGL37_RS02180. Rhea 14668; KEGG R01676; MetaNetX MNXR100464.
- 5-Phospho-alpha-D-ribose 1-diphosphate + Xanthine → Diphosphate + Xanthosine 5-phosphate in the cytoplasm. xanthine phosphoribosyltransferase (EC 2.4.2.22, 2.4.2.8), encoded by BGL37_RS01795 or BGL37_RS04175. KEGG R02142; MetaNetX MNXR105243.